Lipoprotein biosynthesis (signal peptide cleavage) in Micromonospora polyrhachis

Class: Protein modification. Proteins placed by automatic annotation (unreviewed entries).

Other members. Genes: lspA (FHR38_005041, A0A7W7WSE1)
